Organism: Lentisphaera profundi SAORIC-696, genome GCF_028728065.1 (Other_Bacteria); 8 of 11 orthologous groups of one pathway present.

- ThiC, 4-amino-2-methyl-5-hydroxymethylpyrimidine (HMP) synthase ThiC (COG0422; EC 4.1.99.17): PQO03_RS08935 (WP_274149662.1, 617 aa)
  5-amino-1-(5-phospho-beta-D-ribosyl)imidazole + S-adenosyl-L-methionine = 4-amino-2-methyl-5-(phosphooxymethyl)pyrimidine + CO + 5'-deoxyadenosine + formate + L-methionine + 3 H(+)
- ThiD, Hydroxymethylpyrimidine/phosphomethylpyrimidine kinase (COG0351; EC 2.7.1.49;EC 2.7.4.7): PQO03_RS06995 (WP_274149039.1, 272 aa)
  4-amino-5-hydroxymethyl-2-methylpyrimidine + ATP = 4-amino-2-methyl-5-(phosphooxymethyl)pyrimidine + ADP + H(+); 4-amino-2-methyl-5-(phosphooxymethyl)pyrimidine + ATP = 4-amino-2-methyl-5-(diphosphooxymethyl)pyrimidine + ADP
- ThiS, Sulfur carrier protein ThiS (COG2104): PQO03_RS08855 (WP_274149633.1, 68 aa)
- ThiE, Thiamine monophosphate synthase (COG0352; EC 2.5.1.3): PQO03_RS16945 (WP_274151954.1, 211 aa)
  (1) 2-[(2R,5Z)-2-carboxy-4-methylthiazol-5(2H)-ylidene]ethyl phosphate + 4-amino-2-methyl-5-(diphosphooxymethyl)pyrimidine + 2 H(+) = thiamine phosphate + CO2 + diphosphate. (2) 2-(2-carboxy-4-methylthiazol-5-yl)ethyl phosphate + 4-amino-2-methyl-5-(diphosphooxymethyl)pyrimidine + 2 H(+) = thiamine phosphate + CO2 + diphosphate. (3) 4-methyl-5-(2-phosphooxyethyl)-thiazole + 4-amino-2-methyl-5-(diphosphooxymethyl)pyrimidine + H(+) = thiamine phosphate + diphosphate
- ThiI, Adenylyl- and sulfurtransferase ThiI (COG0301; EC 2.8.1.4): PQO03_RS07840 (WP_274149334.1, 433 aa)
  [ThiI sulfur-carrier protein]-S-sulfanyl-L-cysteine + a uridine in tRNA + 2 reduced [2Fe-2S]-[ferredoxin] + ATP + H(+) = [ThiI sulfur-carrier protein]-L-cysteine + a 4-thiouridine in tRNA + 2 oxidized [2Fe-2S]-[ferredoxin] + AMP + diphosphate
- ThiG, Thiazole synthase ThiGH, ThiG subunit (COG2022; EC 2.8.1.10): PQO03_RS08980 (WP_274149674.1, 257 aa)
  [ThiS sulfur-carrier protein]-C-terminal-Gly-aminoethanethioate + 2-iminoacetate + 1-deoxy-D-xylulose 5-phosphate = [ThiS sulfur-carrier protein]-C-terminal Gly-Gly + 2-[(2R,5Z)-2-carboxy-4-methylthiazol-5(2H)-ylidene]ethyl phosphate + 2 H2O + H(+)
- ThiH, 2-iminoacetate synthase ThiH (COG1060; EC 4.1.99.19): PQO03_RS06480 (WP_274148854.1, 350 aa), PQO03_RS08975 (WP_274149673.1, 373 aa), PQO03_RS21410 (WP_274153248.1, 359 aa)
  L-tyrosine + S-adenosyl-L-methionine + NADPH = 2-iminoacetate + 4-methylphenol + 5'-deoxyadenosine + L-methionine + NADP(+)
- ThiL, Thiamine monophosphate kinase (COG0611; EC 2.7.4.16): PQO03_RS20085 (WP_274152912.1, 300 aa)
  thiamine phosphate + ATP = thiamine diphosphate + ADP
Not found in this genome: ThiM (COG2145), ThiN (COG1564), ThiR (COG1992)

Pathway or system: Thiamine biosynthesis.
